Organism: Hirsutella minnesotensis 3608. Proteins placed by automatic annotation (unreviewed entries).

Sub-pathway: L-alpha-aminoadipate from 2-oxoglutarate
Step 1 of 5: homocitrate synthase (EC 2.3.3.14). Genes: HIM_10797 (A0A0F7ZRL4)
  acetyl-CoA + 2-oxoglutarate + H2O = (2R)-homocitrate + CoA + H(+) [RHEA:12929]
Step 3 of 5: homoaconitate hydratase (EC 4.2.1.36). Genes: HIM_06640 (A0A0F7ZZC3)
  (2R,3S)-homoisocitrate = cis-homoaconitate + H2O [RHEA:15485]

Sub-pathway: L-lysine from L-alpha-aminoadipate (fungal route)
Step 3 of 3: saccharopine dehydrogenase (NAD(+), L-lysine-forming) (EC 1.5.1.7). Genes: HIM_03608 (A0A0F8A2U7)
  L-saccharopine + NAD(+) + H2O = L-lysine + 2-oxoglutarate + NADH + H(+) [RHEA:12440]

Pathway: L-lysine biosynthesis via AAA pathway (amino-acid biosynthesis) in Hirsutella minnesotensis 3608.
